Organism: Homo sapiens
Modification: phosphorylation
Evidence: text mining, prediction, high-throughput screens or automatic expansion of pathway diagrams; not curated as such by hand; the effect may be indirect

Proteins and sites reported downstream:
- SMAD1: Ser206 [REACH, Sparser; PMID 30854241]

Upstream protein: COL2A1
Protein name: Collagen alpha-1(II) chain